One subsystem of EMBL GEMs Flavobacterium terrae DSM 18829, a genome-scale metabolic model of Flavobacterium terrae DSM 18829: 6 reactions and 7 genes.
The model file names no subsystems; reactions are grouped by the subsystem or pathway that their identifiers have in BiGG, VMH, KEGG or MetaCyc, so a group may be only a fragment of its pathway.

1. Isocitrate lyase, EC 4.1.3.1
   Isocitrate => Glyoxylate + Succinate  (cytosol)
   Genes: WP_073309347.1

2. Malate synthase, EC 2.3.3.9
   Acetyl-CoA + Glyoxylate + H2O => CoA + H+ + L-Malate  (cytosol)
   Genes: WP_073309345.1

3. Malic enzyme (NADP), EC 1.1.1.40
   L-Malate + NADP+ => CO2 + NADPH + Pyruvate  (cytosol)
   Genes: WP_073307498.1

4. Inorganic diphosphatase, EC 3.6.1.1
   H2O + Diphosphate => H+ + 2 Phosphate  (cytosol)
   Genes: WP_073308837.1 or WP_073308873.1 or WP_073310424.1

5. Inorganic triphosphatase, EC 3.6.1.25
   H2O + Inorganic triphosphate => H+ + Phosphate + Diphosphate  (cytosol)
   Genes: WP_073308837.1 or WP_073310424.1

6. Phosphoenolpyruvate carboxykinase, EC 4.1.1.49
   ATP + Oxaloacetate => ADP + CO2 + Phosphoenolpyruvate  (cytosol)
   Genes: WP_073308213.1

Genes: WP_073309347.1, WP_073309345.1, WP_073307498.1, WP_073308837.1, WP_073308873.1, WP_073310424.1, WP_073308213.1

Subsystem: Anaplerotic Reactions